Alpha-ribazole biosynthesis in Caulobacter vibrioides OR37

Class: Nucleoside biosynthesis. Proteins placed by automatic annotation (unreviewed entries).

Sub-pathway: alpha-ribazole from 5,6-dimethylbenzimidazole
Step 1 of 2: nicotinate-nucleotide--dimethylbenzimidazole phosphoribosyltransferase (EC 2.4.2.21). Genes: cobT (OR37_00327, R0D637)
  5,6-dimethylbenzimidazole + nicotinate beta-D-ribonucleotide = alpha-ribazole 5'-phosphate + nicotinate + H(+) [RHEA:11196]
